Organism: Dyadobacter psychrotolerans. Proteins placed by automatic annotation (unreviewed entries).

Member: beta-ketoacyl-[acyl-carrier-protein] synthase III (EC 2.3.1.180). Genes: fabH (E0F88_14145, A0A4R5DMV3), fabH (E0F88_17185, A0A4R5DNG4), fabH (E0F88_08315, A0A4R5DYJ4)
  malonyl-[ACP] + acetyl-CoA + H(+) = 3-oxobutanoyl-[ACP] + CO2 + CoA [RHEA:12080]
Member: 3-oxoacyl-[acyl-carrier-protein] reductase (EC 1.1.1.100). Genes: fabG (E0F88_02310, A0A4R5E2L2)
  a (3R)-hydroxyacyl-[ACP] + NADP(+) = a 3-oxoacyl-[ACP] + NADPH + H(+) [RHEA:17397]
Member: beta-ketoacyl-[acyl-carrier-protein] synthase I (EC 2.3.1.41); beta-ketoacyl-[acyl-carrier-protein] synthase II (EC 2.3.1.179). Genes: fabF (E0F88_29290, A0A4R5D8X3), fabF (E0F88_10435, A0A4R5DW70)
  a fatty acyl-[ACP] + malonyl-[ACP] + H(+) = a 3-oxoacyl-[ACP] + holo-[ACP] + CO2 [RHEA:22836]
  (9Z)-hexadecenoyl-[ACP] + malonyl-[ACP] + H(+) = 3-oxo-(11Z)-octadecenoyl-[ACP] + holo-[ACP] + CO2 [RHEA:55040]
Other members. Genes: acpP (E0F88_29295, A0A4R5DHP7), accB (E0F88_17195, A0A4R5DHS3), acpP (E0F88_10395, A0A4R5DQH7)

Pathway: fatty acid biosynthesis (lipid metabolism) in Dyadobacter psychrotolerans.
